# Cytoskeleton organisation > microtubular network > microtubule Tubulin heterodimer formation

Organism: Oryza alta
Source: MapMan bin assignment (PLAZA 5.0)

Cytoskeleton organisation > microtubular network > microtubule Tubulin heterodimer formation > gamma-Tubulin Ring Complex (gamma-TuRC) (15):
- GWHGAZTO080005
- GWHGAZTO050467
- GWHGAZTO070348
- GWHGAZTO081873
- GWHGAZTO081848
- GWHGAZTO018743
- GWHGAZTO032834
- GWHGAZTO051630
- GWHGAZTO080618
- GWHGAZTO098046
- GWHGAZTO030948
- GWHGAZTO096947
- GWHGAZTO030315
- GWHGAZTO032813
- GWHGAZTO070349

Cytoskeleton organisation > microtubular network > microtubule Tubulin heterodimer formation > Augmin gamma-Tubulin Ring Complex recruiting complex (20):
GWHGAZTO006174, GWHGAZTO016306, GWHGAZTO024803, GWHGAZTO027392, GWHGAZTO037266, GWHGAZTO042346, GWHGAZTO047139, GWHGAZTO047340, GWHGAZTO051194, GWHGAZTO051419, GWHGAZTO058489, GWHGAZTO068033, GWHGAZTO069727, GWHGAZTO077275, GWHGAZTO086110, GWHGAZTO090003, GWHGAZTO093916, GWHGAZTO094016, GWHGAZTO097625, GWHGAZTO097848

Cytoskeleton organisation > microtubular network > microtubule Tubulin heterodimer formation > CCT-interacting tubulin folding cofactor (PLP3) (3):
GWHGAZTO012676, GWHGAZTO082577, GWHGAZTO064725

Identifier: 20.1.2
Parent bin: Cytoskeleton organisation > microtubular network
Child terms with annotated genes: Cytoskeleton organisation > microtubular network > microtubule Tubulin heterodimer formation > gamma-Tubulin Ring Complex (gamma-TuRC) (15); Cytoskeleton organisation > microtubular network > microtubule Tubulin heterodimer formation > Augmin gamma-Tubulin Ring Complex recruiting complex (20); Cytoskeleton organisation > microtubular network > microtubule Tubulin heterodimer formation > CCT-interacting tubulin folding cofactor (PLP3) (3)
